# APELA
Organism: Pan troglodytes

Receptors in cell-cell communication lists:
- APLNR: listed by ConnectomeDB2025; inferred from the human pair; PMID 25639753, 26611206, 28137936